Organism: Prauserella sediminis. Proteins placed by automatic annotation (unreviewed entries).

Sub-pathway: sn-glycerol 3-phosphate from glycerol
Step 1 of 1: glycerol kinase (EC 2.7.1.30). Genes: glpK (FB384_000865, A0A839XGU5)
  glycerol + ATP = sn-glycerol 3-phosphate + ADP + H(+) [RHEA:21644]

Pathway: glycerol degradation via glycerol kinase pathway (polyol metabolism) in Prauserella sediminis.
